EMBL GEMs Spongiibacterium flavum DSM 22638: Riboflavin metabolism
Organism: Spongiibacterium flavum DSM 22638
3 reactions and 3 genes.
The model file names no subsystems; reactions are grouped by the subsystem or pathway that their identifiers have in BiGG, VMH, KEGG or MetaCyc, so a group may be only a fragment of its pathway.

- FMN + H2O → Phosphate + Riboflavin in the cytosol. ACP1 FMN (EC 3.1.3.2), encoded by WP_073177655.1.
- GTP + 3 H2O → Formate + 2 H+ + Diphosphate + 2 5 Diamino 6 hydroxy 4 5 phosphoribosylamino pyrimidine in the cytosol. GTP cyclohydrolase II, encoded by WP_073176437.1.
- H+ + H2O + 2 5 Diamino 6 hydroxy 4 5 phosphoribosylamino pyrimidine → 5-Amino-6-(5'-phosphoribosylamino)uracil + Ammonium in the cytosol. Diaminohydroxyphosphoribosylaminopyrimidine deaminase, encoded by WP_073176343.1.

Genes: WP_073177655.1, WP_073176343.1, WP_073176437.1